L-methionine biosynthesis via de novo pathway in Tepidibacillus fermentans

Class: Amino-acid biosynthesis. Proteins placed by automatic annotation (unreviewed entries).

Sub-pathway: L-homoserine from L-aspartate
Step 1 of 3: aspartate kinase (EC 2.7.2.4). Genes: EDD72_10783 (A0A4R3KIS9), EDD72_10446 (A0A4V2USZ8)
  L-aspartate + ATP = 4-phospho-L-aspartate + ADP [RHEA:23776]
Step 2 of 3: aspartate-semialdehyde dehydrogenase (EC 1.2.1.11). Genes: asd (EDD72_10782, A0A4R3KHS8)
  L-aspartate 4-semialdehyde + phosphate + NADP(+) = 4-phospho-L-aspartate + NADPH + H(+) [RHEA:24284]
Step 3 of 3: homoserine dehydrogenase (EC 1.1.1.3). Genes: EDD72_1258 (A0A4R3K752), EDD72_11043 (A0A4R3KGG4)
  L-homoserine + NADP(+) = L-aspartate 4-semialdehyde + NADPH + H(+) [RHEA:15761]

Sub-pathway: L-methionine from L-homocysteine (MetH route)
Step 1 of 1: methionine synthase (EC 2.1.1.13). Genes: EDD72_11041 (A0A4R3KFM5)
  (6S)-5-methyl-5,6,7,8-tetrahydrofolate + L-homocysteine = (6S)-5,6,7,8-tetrahydrofolate + L-methionine [RHEA:11172]

Sub-pathway: O-acetyl-L-homoserine from L-homoserine
Step 1 of 1: homoserine O-acetyltransferase (EC 2.3.1.31). Genes: metXA (EDD72_11044, A0A4R3KFX1)
  L-homoserine + acetyl-CoA = O-acetyl-L-homoserine + CoA [RHEA:13701]
